L-phenylalanine degradation in Ameiurus melas

Class: Amino-acid degradation. Proteins placed by automatic annotation (unreviewed entries).

Sub-pathway: acetoacetate and fumarate from L-phenylalanine
Step 2 of 6: tyrosine transaminase (EC 2.6.1.5); aromatic-amino-acid transaminase (EC 2.6.1.57). Genes: AMELA_G00269520 (A0A7J5ZQV3)
  L-tyrosine + 2-oxoglutarate = 3-(4-hydroxyphenyl)pyruvate + L-glutamate [RHEA:15093]
Step 4 of 6: homogentisate 1,2-dioxygenase (EC 1.13.11.5). Genes: AMELA_G00221180 (A0A7J6A2D3)
  homogentisate + O2 = 4-maleylacetoacetate + H(+) [RHEA:15449]
Step 5 of 6: maleylacetoacetate isomerase (EC 5.2.1.2); glutathione transferase (EC 2.5.1.18). Genes: AMELA_G00124370 (A0A7J6AQ17)
  4-maleylacetoacetate = 4-fumarylacetoacetate [RHEA:14817]
  RX + glutathione = an S-substituted glutathione + a halide anion + H(+) [RHEA:16437]
Step 6 of 6: fumarylacetoacetase (EC 3.7.1.2). Genes: AMELA_G00135460 (A0A7J6AK29)
  4-fumarylacetoacetate + H2O = acetoacetate + fumarate + H(+) [RHEA:10244]

Not placed at a step:
Other members. Genes: AMELA_G00183340 (A0A7J6AAE9)
